EMBL GEMs Pseudoalteromonas spongiae UST010723 006: Amino Acid Metabolism
Organism: Pseudoalteromonas spongiae UST010723 006
3 reactions and 3 genes.
The model file names no subsystems; reactions are grouped by the subsystem or pathway that their identifiers have in BiGG, VMH, KEGG or MetaCyc, so a group may be only a fragment of its pathway.

reaction | equation | compartment | EC | gene rule | PMID
ALAD_L: L-alanine dehydrogenase | L-Alanine + H2O + NAD+ -> H+ + NADH + Ammonium + Pyruvate | cytosol | 1.4.1.1 | WP_010560178.1 | -
ORNTAC: Ornithine transacetylase | N2-Acetyl-L-ornithine + L-Glutamate <-> N-Acetyl-L-glutamate + Ornithine | cytosol | 2.3.1.35 | WP_010561661.1 | -
STPT1: Phosphoserine:homoserine phosphotransferase | L-Homoserine + O-Phospho-L-serine -> O-Phospho-L-homoserine + L-Serine | cytosol | - | WP_010562192.1 | -